Phytohormone action > signalling peptides > NCRP (non-cysteine-rich-peptide) category > PNP-peptide activity > PNP precursor polypeptide
Gossypium hirsutum, MapMan bin assignment (PLAZA 5.0)

Identifier: 11.10.1.12.1
Parent bin: Phytohormone action > signalling peptides > NCRP (non-cysteine-rich-peptide) category > PNP-peptide activity

Genes assigned to this bin (26):
Gohir.1Z053600 Gohir.A05G009600 Gohir.A05G019400 Gohir.A05G256200 Gohir.A06G058500 Gohir.A06G133402 Gohir.A10G075300 Gohir.A12G080033 Gohir.A12G080566 Gohir.A12G081099 Gohir.A13G029150 Gohir.A13G029200 Gohir.A13G183550 Gohir.D05G010300 Gohir.D05G020500 Gohir.D05G257900 Gohir.D06G056801 Gohir.D06G135750 Gohir.D08G096725 Gohir.D10G076200 Gohir.D12G073800 Gohir.D12G073801 Gohir.D12G073804 Gohir.D12G073805 Gohir.D13G027300
Gohir.D13G189828
